soybean saponin I biosynthesis

Organism: Zea mays P39
Source: MaizeGDB_E2P2_P39 E2P2 pathway table (computationally predicted pathway/genome database)

Reactions in order:
1. (3S)-2,3-epoxy-2,3-dihydrosqualene => β-amyrin (EC 5.4.99.39; RXN-7570)
   enzyme: beta-amyrin synthase, encoded by Zm00040ab031700, Zm00040ab031760, Zm00040ab031810, Zm00040ab031820
2. β-amyrin + a reduced two electron carrier + dioxygen => 24-hydroxy-β-amyrin + an oxidized electron carrier + H2O (EC 1.14.99.43; RXN-8082)
   no enzyme is linked to this step in the database
3. H+ + 24-hydroxy-β-amyrin + NADPH + dioxygen => soyasapogenol B + NADP+ + H2O (EC 1.14.13; RXN-8085)
   no enzyme is linked to this step in the database
4. H+ + β-amyrin + NADPH + dioxygen => sophoradiol + NADP+ + H2O (EC 1.14.13; RXN-8083)
   no enzyme is linked to this step in the database
   follows step 1
5. sophoradiol + a reduced two electron carrier + dioxygen => soyasapogenol B + an oxidized electron carrier + H2O (EC 1.14.99.43; RXN-8084)
   no enzyme is linked to this step in the database
6. UDP-α-D-glucuronate + soyasapogenol B => H+ + UDP + soyasapogenol B-3-O-β-glucuronide (EC 2.4.1.262; RXN-8086)
   no enzyme is linked to this step in the database
   follows step 3
7. UDP-α-D-galactose + soyasapogenol B-3-O-β-glucuronide => H+ + UDP + soyasaponin III (EC 2.4.1.272; RXN-12319)
   no enzyme is linked to this step in the database
8. UDP-β-L-rhamnose + soyasaponin III => H+ + UDP + soyasaponin I (EC 2.4.1.273; RXN-12320)
   enzyme: soyasaponin III rhamnosyltransferase, encoded by Zm00040ab054390, Zm00040ab112770, Zm00040ab115030, Zm00040ab137980, Zm00040ab156840, Zm00040ab156850, Zm00040ab156860, Zm00040ab321810

Genes (12): Zm00040ab031700, Zm00040ab031760, Zm00040ab031810, Zm00040ab031820, Zm00040ab054390, Zm00040ab112770, Zm00040ab115030, Zm00040ab137980, Zm00040ab156840, Zm00040ab156850, Zm00040ab156860, Zm00040ab321810

Identifier: PWY-5203
Pathway class: Triterpenoid Biosynthesis
Linked pathways: (3S)-2,3-epoxy-2,3-dihydrosqualene -> α-amyrin biosynthesis -> lupeol biosynthesis -> epoxysqualene biosynthesis
Evidence in the reference record: computational

Summary (from the reference record of this pathway):
General background: Saponins are glycosides of triterpenoid (this pathway) or steroidal aglycones (phytosterol biosynthesis (plants)) with a varying number of sugar side chains. Saponins are especially enriched in plant epidermal cells forming a protective surfactant that forms a soapy froth when mixed with water [PMID 12188349]. Found among a wide variety of plants legumes constitute a major source of saponins [PMID 12644640]. The saponins isolated from soybean and other legumes, also referred to as soyasaponins, are derived from triterpenoid aglycones such as soyasapogenol A, B, E, medicagenic acid, hederagenin and bayogenin which have been identified through metabolic profiling [PMID 11830145]. Saponins possess a number of biological activities that have been intensively investigated over the last few decades. Extracts of plants rich on saponins have been demonstrated to have allelopathic, antiflammatory, hemolytic, cholesterol lowering [PMID 10540988] and anticancer properties [PMID 15134504] but are also known to reduce the digestibility in ruminants [PMID 8726748] [PMID 10552705] and to be generally toxic to cold blooded animals and insects. The diversity in conjugation of saponins increases the biological activity of those compounds compared to their aglycone (sapogenin) complements [PMID 11344312]. In addition, saponin has been successfully tested as a cleaning agent for remediation of heavy metal contaminated soils [PMID 12365835]. However, the physiological significance of saponins in plants remains poorly understood and requires further research. About the pathway: The first committed step in the biosynthesis of triterpenoid saponins is the cyclization of 2,3-oxidosqualene, a common intermediate in the biosynthesis of terpenoids that marks both a branching point for phytosterols and triterpenoid biosyntheses [PMID 11510484] and primary (sterols) and secondary (triterpenoids) metabolism [PMID 9746369]. The reaction is carried out by a specific oxidosqualene cyclase (OSC), i.e. β-amyrin synthase (bAS) that catalyzes the formation of β-amyrin and is inducible upon treatment with methyljasmonate [PMID 12721381]. β-amyrin is the central compound that represents another branch point in the saponin biosynthesis and can be converted into at least five different triterpenoid aglycones in legumes [PMID 12492844].The cyclization of 2,3-oxidosqualene can generate more than 80 different skeleton types leading to tetra- and pentacyclic compounds via multiple (8-10) asymmetric centres in one single enzymatic step [PMID 14751299]. That clearly indicates the high stereospecificity of the enzyme involved in a series of intermediate reactions which mechanism has been thoroughly investigated [PMID 9746369]. The further decoration of β-amyrin towards the synthesis of soyasaponins involves hydroxylation and glycosylation reactions. In analogy to a series of similar oxidative reactions involved in the biosynthesis of brassinosteroids (brassinosteroid biosynthesis I, brassinosteroid biosynthesis II) the involvement of cytochrome P450 dependent monooxygenases have been expected for the formation of soysaponin [PMID 12644640] [PMID 14751299]. Just recently the characterization of a 24-hydroxylase being able to hydroxylate both β-amyrin to form olean-12-ene-3beta,24-diol and sophoradiol to generate soyasapogenol B has been reported [PMID 16478469]. The other steps of the pathway (C-22-hydroxylation) leading to soyasapogenol and/or relevant intermediates are also anticipated to be carried out by cytochrome P450's. The remaining reaction of the pathway concerns the attachment of glucuronic acid to the sapogenin leading to the formation of soyasapogenol B-3-O-β-glucuronide, the first step in a series of glycosylations that have not yet been experimentally distinguished. The catalyzing enzyme UDP-glucuronic acid:soyasapogenol glucuronosyltransferase (UGASGT) has been isolated from Glycine max and remains so far the only characterized glycosylation enzyme in the saponin biosynthesis [PMID 12172845].
